Organism: Brassica rapa
Source: MapMan bin assignment (PLAZA 5.0)

Genes assigned to this bin (16):
BraA09t35888Z, BraA04t17664Z, BraA08t34093Z, BraA10t44629Z, BraA02t05504Z, BraA06t23745Z, BraA01t04182Z, BraA01t01528Z, BraA10t44102Z, BraA09t41938Z, BraA05t22578Z, BraA04t18917Z, BraA05t19108Z, BraA03t12241Z, BraA03t14598Z, BraA02t05657Z

MapMan bin: Multi-process regulation > Rop-GTPase regulatory system > ROP-activating protein (RopGAP)
Identifier: 27.4.2
Parent bin: Multi-process regulation > Rop-GTPase regulatory system
